5-phospho-alpha-D-ribose 1-diphosphate biosynthesis in Bradyrhizobium huanghuaihaiense

Class: Metabolic intermediate biosynthesis. Proteins placed by automatic annotation (unreviewed entries).

Sub-pathway: 5-phospho-alpha-D-ribose 1-diphosphate from D-ribose 5-phosphate (route I)
Step 1 of 1: ribose-phosphate diphosphokinase (EC 2.7.6.1). Genes: prs (IQ16_04652, A0A562RD80)
  D-ribose 5-phosphate + ATP = 5-phospho-alpha-D-ribose 1-diphosphate + AMP + H(+) [RHEA:15609]

Sub-pathway: 5-phospho-alpha-D-ribose 1-diphosphate from D-ribose 5-phosphate (route II)
Step 3 of 3: ribose 1,5-bisphosphate phosphokinase (EC 2.7.4.23). Genes: phnN (IQ16_05999, A0A562R6C9)
  alpha-D-ribose 1,5-bisphosphate + ATP = 5-phospho-alpha-D-ribose 1-diphosphate + ADP [RHEA:20109]
